Arginine and proline metabolism in Zymoseptoria brevis
Subsystem of Zymoseptoria_brevis_gca_000966595.ASM96659v1-M-810.5470989025437 (icakin/zt-temperature-prothioconazole), a genome-scale metabolic model of Zymoseptoria brevis. It holds 19 reactions and 19 genes.
The model file names no subsystems; reactions are grouped by the subsystem or pathway that their identifiers have in BiGG, VMH, KEGG or MetaCyc, so a group may be only a fragment of its pathway.

reaction | equation | compartment | EC | gene rule | PMID
L-arginine.NADPH:oxygen oxidoreductase (nitric-oxide-forming) (1.14.13.39) | 2 L-argininium + 3 NADPH(4-) + 4 dioxygen + H+ => 2 L-citrulline zwitterion + 3 NADP(3-) + 2 nitric oxide + 4 water | cytosol | 1.14.13.39 | KJY00743 | -
4-Aminobutyraldehyde:NAD+ oxidoreductase(1.2.1.3|1.2.1.19|1.2.1.-) | 4-ammoniobutanal + water + NAD(1-) => 4-aminobutanoate + 3 H+ + NADH(2-) | mitochondrion | 1.2.1.3, 1.2.1.19, 1.2.1.- | KJY01957 or KJX97185 or KJX94385 or KJX95724 | -
spermidine:oxygen oxidoreductase (spermidine-forming) (1.5.3.16|1.5.3.17) | water + dioxygen + spermine(4+) => 3-aminopropanal + hydrogen peroxide + spermidine(3+) + H+ | cytosol | 1.5.3.16, 1.5.3.17 | KJX97377 | -
spermidine:(acceptor) oxidoreductase (1.5.3.14) | water + dioxygen + spermidine(3+) => trimethylenediaminium(2+) + 4-ammoniobutanal + hydrogen peroxide | cytosol | 1.5.3.14 | KJX94209 | -
spermidine:oxygen oxidoreductase (3-aminopropanal-forming) (1.5.3.17) | water + dioxygen + spermidine(3+) => 3-aminopropanal + hydrogen peroxide + putrescine + H+ | cytosol | 1.5.3.17 | KJX97377 | -
acetyl-CoA:L-glutamate N-acetyltransferase (2.3.1.1) | acetyl-CoA(4-) + L-glutamate => N-acetyl-L-glutamate(2-) + coenzyme A(4-) + H+ | mitochondrion | 2.3.1.1 | KJY02460 | -
ATP:N-acetyl-L-glutamate 5-phosphotransferase (2.7.2.8) | N-acetyl-L-glutamate(2-) + ATP(4-) => N-acetyl-L-glutamyl 5-phosphate + ADP(3-) | mitochondrion | 2.7.2.8 | KJY00717 | -
N-acetyl-L-glutamate-5-semialdehyde:NADP+ 5-oxidoreductase (phosphrylating) (1.2.1.38) | N-acetyl-L-glutamyl 5-phosphate + 2 H+ + NADPH(4-) => N-acetyl-L-glutamate 5-semialdehyde + NADP(3-) + hydrogenphosphate | mitochondrion | 1.2.1.38 | KJY00717 | -
N2-Acetyl-L-ornithine:2-oxoglutarate aminotransferase (2.6.1.11) | N-acetyl-L-glutamate 5-semialdehyde + L-glutamate => N(2)-acetyl-L-ornithine zwitterion + 2-oxoglutarate + H+ | mitochondrion | 2.6.1.11 | KJX94763 | -
N2-Acetyl-L-ornithine:L-glutamate N-acetyltransferase (2.3.1.35) | N(2)-acetyl-L-ornithine zwitterion + L-glutamate => N-acetyl-L-glutamate(2-) + L-ornithinium(1+) | mitochondrion | 2.3.1.35 | KJX98420 | -
L-Arginine amidinohydrolase (3.5.3.1) | L-argininium + water => L-ornithinium(1+) + Urea | cytosol | 3.5.3.1 | KJX98594 | -
Carbamoyl-phosphate:L-ornithine carbamoyltransferase (2.1.3.3) | carbamoyl phosphate(2-) + L-ornithinium(1+) => L-citrulline zwitterion + H+ + hydrogenphosphate | cytosol | 2.1.3.3 | KJX92242 | -
L-Ornithine:2-oxo-acid aminotransferase (2.6.1.13) | 2-oxoglutarate + L-ornithinium(1+) => L-glutamic 5-semialdehyde zwitterion + L-glutamate | cytosol | 2.6.1.13 | KJX97024 | -
spontaneous reaction | L-glutamic 5-semialdehyde zwitterion <=> (S)-1-pyrroline-5-carboxylate + water + H+ | cytosol | - | - | -
L-Proline:NADP+ 5-oxidoreductase (1.5.1.2) | (S)-1-pyrroline-5-carboxylate + 2 H+ + NADPH(4-) => NADP(3-) + L-proline zwitterion | cytosol | 1.5.1.2 | KJX94550 or KJY00039 | -
L-Proline:NAD+ 5-oxidoreductase (1.5.1.2) | (S)-1-pyrroline-5-carboxylate + 2 H+ + NADH(2-) => NAD(1-) + L-proline zwitterion | cytosol | 1.5.1.2 | KJX94550 or KJY00039 | -
ATP:L-glutamate 5-phosphotransferase (2.7.2.11) | ATP(4-) + L-glutamate => ADP(3-) + L-gamma-glutamyl phosphate(2-) | cytosol | 2.7.2.11 | KJY02410 | -
L-glutamate-5-semialdehyde:NADP+ 5-oxidoreductase (phosphorylating) (1.2.1.41) | L-gamma-glutamyl phosphate(2-) + H+ + NADPH(4-) => L-glutamic 5-semialdehyde zwitterion + NADP(3-) + hydrogenphosphate | cytosol | 1.2.1.41 | KJY00850 | -
L-ornithine carboxy-lyase (putrescine-forming) (4.1.1.17) | H+ + L-ornithinium(1+) => carbon dioxide + putrescine | cytosol | 4.1.1.17 | KJX95718 | -

Genes: KJY00743, KJY01957, KJX97185, KJX94385, KJX95724, KJY00717, KJY00850, KJX94550, KJY00039, KJX94209, KJX97377, KJX92242, KJY02460, KJX98420, KJX94763, KJX97024, KJY02410, KJX98594, KJX95718